Murein Biosynthesis in Chitinophaga arvensicola DSM 3695
Subsystem of EMBL GEMs Chitinophaga arvensicola DSM 3695, a genome-scale metabolic model of Chitinophaga arvensicola DSM 3695. It holds 10 reactions and 6 genes.
The model file names no subsystems; reactions are grouped by the subsystem or pathway that their identifiers have in BiGG, VMH, KEGG or MetaCyc, so a group may be only a fragment of its pathway.

1. N-Acetylneuraminate pyruvate-lyase, EC 2.5.1.56
   N-Acetyl-D-mannosamine + H2O + Phosphoenolpyruvate → N-Acetylneuraminate + Phosphate  (cytosol)
   Genes: WP_089889604.1

2. Murein D,D-carboxypeptidase (murein5p3p) (periplasm), EC 3.4.16.4
   H2O + Two linked disacharide pentapeptide and tripeptide murein units (uncrosslinked, middle of chain) → D-Alanine + Two linked disacharide tetrapeptide and tripeptide murein units (uncrosslinked, middle of chain)  (periplasm)

3. Murein polymerizing transglycosylase
   2 Undecaprenyl-diphospho-N-acetylmuramoyl-(N-acetylglucosamine)-L-ala-D-glu-meso-2,6-diaminopimeloyl-D-ala-D-ala [cytosol] → 2 H+ [cytosol] + 2 Undecaprenyl diphosphate [cytosol] + Two linked disacharide pentapeptide murein units (uncrosslinked, middle of chain) [periplasm]
   Genes: WP_089890555.1 or WP_089892087.1 or WP_089892965.1 or WP_089893785.1

4. Murein crosslinking transpeptidase 1A:(A2pm->D-ala) (periplasm)
   Two linked disacharide pentapeptide murein units (uncrosslinked, middle of chain) → D-Alanine + Two disacharide linked murein units, pentapeptide crosslinked tetrapeptide (A2pm->D-ala) (middle of chain)  (periplasm)
   Genes: WP_089892036.1

5. Murein D,D-carboxypeptidase (murein5px4p) (periplasm), EC 3.4.16.4
   H2O + Two disacharide linked murein units, pentapeptide crosslinked tetrapeptide (A2pm->D-ala) (middle of chain) → D-Alanine + Two disacharide linked murein units, tetrapeptide corsslinked tetrapeptide (A2pm->D-ala) (middle of chain)  (periplasm)

6. Murein crosslinking transpeptidase 1B:(A2pm->A2pm) (periplasm)
   Two linked disacharide pentapeptide murein units (uncrosslinked, middle of chain) → D-Alanyl-D-alanine + Two disacharide linked murein units, pentapeptide corsslinked tripeptide (A2pm->A2pm) (middle of chain)  (periplasm)
   Genes: WP_089892036.1

7. Murein L,D-carboxypeptidase (murein5px3p) (periplasm), EC 3.4.17.13
   H2O + Two disacharide linked murein units, pentapeptide corsslinked tripeptide (A2pm->A2pm) (middle of chain) → D-Alanyl-D-alanine + Two disacharide linked murein units, tripeptide crosslinked tripeptide (A2pm->A2pm) (middle of chain)  (periplasm)

8. Murein polymerizing transglycosylase 2 (three linked units)
   Undecaprenyl-diphospho-N-acetylmuramoyl-(N-acetylglucosamine)-L-ala-D-glu-meso-2,6-diaminopimeloyl-D-ala-D-ala [cytosol] + Two linked disacharide pentapeptide murein units (uncrosslinked, middle of chain) [periplasm] → H+ [cytosol] + Undecaprenyl diphosphate [cytosol] + Three linked disacharide pentapeptide murein units (uncrosslinked, middle of chain) [periplasm]
   Genes: WP_089890555.1 or WP_089892087.1

9. Murein crosslinking transpeptidase 1A:(A2pm->D-ala) (periplasm)
   Three linked disacharide pentapeptide murein units (uncrosslinked, middle of chain) → 2 D-Alanine + Three disacharide linked murein units (pentapeptide crosslinked tetrapeptide (A2pm->D-ala) tetrapeptide corsslinked tetrapeptide (A2pm->D-ala)) (middle of chain)  (periplasm)
   Genes: WP_089892036.1

10. Murein D,D-carboxypeptidase (murein5px4px4p) (periplasm), EC 3.4.16.4
   H2O + Three disacharide linked murein units (pentapeptide crosslinked tetrapeptide (A2pm->D-ala) tetrapeptide corsslinked tetrapeptide (A2pm->D-ala)) (middle of chain) → D-Alanine + Three disacharide linked murein units (tetrapeptide crosslinked tetrapeptide (A2pm->D-ala) & tetrapeptide corsslinked tetrapeptide (A2pm->D-ala)) (middle of chain)  (periplasm)